A KEGG organism pathway
Organism: Mucilaginibacter empetricola (Prokaryotes > Bacteria > Bacteroidota > Mucilaginibacter)
Derived from the reference map by orthology, which does not show that the pathway is active here.
Only part of this genome's gene assignments is listed here.

[Reactions]
- Acetyl-CoA <=> Malonyl-CoA. ATP + Acetyl-CoA + HCO3- <=> ADP + Orthophosphate + Malonyl-CoA (R00742, EC 6.4.1.2). Catalysed by acetyl-CoA carboxylase, biotin carboxylase subunit: accC (HDF24_07665); acetyl-CoA carboxylase carboxyl transferase subunit beta: accD (HDF24_12485).

This pathway is Fatty acid biosynthesis - Mucilaginibacter empetricola.
KEGG pathway memp00061
Class: Metabolism > Lipid metabolism
